A KEGG organism pathway
Organism: Roseicyclus marinus (Prokaryotes > Bacteria > Alphaproteobacteria > Roseicyclus)
The steps and any description are KEGG's general ones. This genome's genes are matched to them by orthology.

## Reaction sequence 1 (genes listed for only part of it)
Step 1: L-Aspartate => Iminoaspartate. L-Aspartate + NAD+ <=> Iminoaspartate + NADH + H+ (R07410, EC 1.4.1.21). Catalysed by aspartate dehydrogenase: nadX (MACH21_27410). Alternatively: L-Aspartate + NADP+ <=> Iminoaspartate + NADPH + H+ (R07407, EC 1.4.1.21). Catalysed by aspartate dehydrogenase: nadX.
Step 2: Iminoaspartate => Quinolinate. Reaction R04292. No gene is listed for this step.
Step 3: Quinolinate => Nicotinate D-ribonucleotide. Reaction R03348. No gene is listed for this step.
Step 4: Nicotinate D-ribonucleotide <=> Deamino-NAD+. ATP + Nicotinate D-ribonucleotide <=> Diphosphate + Deamino-NAD+ (R03005, EC 2.7.7.18). Catalysed by nicotinate-nucleotide adenylyltransferase: nadD (MACH21_27740).
Step 5: Deamino-NAD+ => NAD+. ATP + Deamino-NAD+ + Ammonia <=> AMP + Diphosphate + NAD+ (R00189, EC 6.3.1.5). Catalysed by NAD+ synthase: nadE (MACH21_22800).

## Further reactions
  Succinate semialdehyde => Succinate. Succinate semialdehyde + NAD+ + H2O <=> Succinate + NADH + H+ (R00713, EC 1.2.1.16). Catalysed by succinate-semialdehyde dehydrogenase / glutarate-semialdehyde dehydrogenase: MACH21_03450, MACH21_07090.
  Succinate semialdehyde => Succinate. Succinate semialdehyde + NADP+ + H2O <=> Succinate + NADPH + H+ (R00714, EC 1.2.1.16, 1.2.1.79). Catalysed by succinate-semialdehyde dehydrogenase / glutarate-semialdehyde dehydrogenase: MACH21_03450, MACH21_07090.
  Methylitaconate <=> 2,3-Dimethylmaleate (R03070, EC 5.3.3.6). Catalysed by methylitaconate Delta-isomerase: MACH21_03760.
  Nicotinate D-ribonucleotide <=> Nicotinate. Nicotinate D-ribonucleotide + Diphosphate + ADP + Orthophosphate <=> Nicotinate + 5-Phospho-alpha-D-ribose 1-diphosphate + ATP + H2O + H+ (R01724, EC 6.3.4.21). Catalysed by nicotinate phosphoribosyltransferase: pncB (MACH21_31260).
  Nicotinate D-ribonucleotide => Nicotinate D-ribonucleoside. Nicotinate D-ribonucleotide + H2O <=> Nicotinate D-ribonucleoside + Orthophosphate (R03346, EC 3.1.3.5). Catalysed by 5'/3'-nucleotidase: surE (MACH21_24350); 5'-nucleotidase / UDP-sugar diphosphatase: MACH21_09840.
  Nicotinate D-ribonucleoside <=> Nicotinate. Nicotinate D-ribonucleoside + Orthophosphate <=> Nicotinate + alpha-D-Ribose 1-phosphate + H+ (R02295, EC 2.4.2.1). Catalysed by purine-nucleoside phosphorylase: deoD (MACH21_04650); purine-nucleoside phosphorylase: MACH21_04640.
  Deamino-NAD+ => Nicotinate D-ribonucleotide. Deamino-NAD+ + H2O <=> AMP + Nicotinate D-ribonucleotide (R03004, EC 3.6.1.22, 3.6.1.9). Catalysed by NAD+ diphosphatase: MACH21_30950; nucleoside triphosphate diphosphatase: MACH21_13920.
  Nicotinamide => Nicotinate. Nicotinamide + H2O <=> Nicotinate + Ammonia (R01268, EC 3.5.1.19). Catalysed by nicotinamidase/pyrazinamidase: pncA (MACH21_01050).
  NAD+ => Nicotinamide D-ribonucleotide. NAD+ + H2O <=> AMP + Nicotinamide D-ribonucleotide (R00103, EC 3.6.1.22, 3.6.1.9). Catalysed by NAD+ diphosphatase: MACH21_30950; nucleoside triphosphate diphosphatase: MACH21_13920.
  Nicotinamide D-ribonucleotide <=> NAD+. ATP + Nicotinamide D-ribonucleotide <=> Diphosphate + NAD+ (R00137, EC 2.7.7.18). Catalysed by nicotinate-nucleotide adenylyltransferase: nadD.
  NAD+ => NADP+. ATP + NAD+ <=> ADP + NADP+ (R00104, EC 2.7.1.23). Catalysed by NAD+ kinase: nadK (MACH21_09530).
  NAD+ => Nicotinamide. NAD+ + Histone N6-acetyl-L-lysine + H2O <=> Nicotinamide + Histone-L-lysine + O-Acetyl-ADP-ribose + H+ (R10633, EC 2.3.1.286). Catalysed by NAD-dependent protein deacetylase/lipoamidase: cobB_2 (MACH21_25180).
  NAD+ => Nicotinamide. NAD+ + Protein N6-acetyl-L-lysine + H2O <=> Nicotinamide + Protein lysine + O-Acetyl-ADP-ribose + H+ (R10634, EC 2.3.1.286). Catalysed by NAD-dependent protein deacetylase/lipoamidase: cobB_2.
  NAD+ <=> NADP+. NADPH + NAD+ + H+ <=> NADP+ + NADH + H+ (R13176, EC 7.1.1.1). Catalysed by proton-translocating NAD(P)+ transhydrogenase subunit alpha: pntA (MACH21_22260); proton-translocating NAD(P)+ transhydrogenase subunit beta: pntB (MACH21_22250).
  Nicotinamide D-ribonucleotide => Nicotinate D-ribonucleotide. Nicotinamide D-ribonucleotide + H2O <=> Nicotinate D-ribonucleotide + Ammonia (R02322, EC 3.5.1.42). Catalysed by nicotinamide-nucleotide amidase: cinA (MACH21_12880).
  Nicotinamide D-ribonucleotide => Nicotinamide-beta-riboside. Nicotinamide D-ribonucleotide + H2O <=> Nicotinamide-beta-riboside + Orthophosphate (R02323, EC 3.1.3.5). Catalysed by 5'/3'-nucleotidase: surE; 5'-nucleotidase / UDP-sugar diphosphatase: MACH21_09840.
  Nicotinamide-beta-riboside <=> Nicotinamide. Nicotinamide-beta-riboside + Orthophosphate <=> Nicotinamide + alpha-D-Ribose 1-phosphate (R02294, EC 2.4.2.1). Catalysed by purine-nucleoside phosphorylase: deoD; purine-nucleoside phosphorylase: MACH21_04640.

## Compounds on the reference map, across all species
NAD+; NADP+; Pyruvate; Succinate; L-Aspartate; Glycerone phosphate; Fumarate; Nicotinamide; Propanoate; Succinate semialdehyde; Nicotinate; 4-Aminobutanoate; Nicotinamide D-ribonucleotide; Nicotine; Deamino-NAD+; 2,3-Dimethylmaleate; 6-Hydroxynicotinate; (S)-6-Hydroxynicotine; 2,5-Dihydroxypyridine; Nicotinate D-ribonucleotide; 6-Hydroxypseudooxynicotine; Maleic acid; Maleamate; Methylitaconate; 1-Methylnicotinamide; 2-Methyleneglutarate; (R)-6-Hydroxynicotine; 2,6-Dihydroxypyridine; Nicotinamide-beta-riboside; 2,3,6-Trihydroxypyridine; (2R,3S)-2,3-Dimethylmalate; Quinolinate; 6-Oxo-1,4,5,6-tetrahydronicotinate; Nicotinurate; Iminoaspartate; Nicotinate D-ribonucleoside; N1-Methyl-2-pyridone-5-carboxamide; N1-Methyl-4-pyridone-5-carboxamide; 1-Methylpyrrolinium; 2,6-Dihydroxynicotinate; 2,6-Dihydroxypseudooxynicotine; 4-Methylaminobutyrate; 2,6-Dihydroxy-N-methylmyosmine; Blue pigment; 2-Formylglutarate; (R)-Nicotine; (S)-2-(Hydroxymethyl)glutarate; N-Formylmaleamic acid; 4-Oxo-1-(3-pyridyl)-1-butanone; 3-Succinoylpyridine; 6-Hydroxy-3-succinoylpyridine; Pseudooxynicotine; 3,3'-Bipyridine-2,2',5,5',6,6'-hexol; 5-(N-Methyl-4,5-dihydro-1H-pyrrol-2-yl)pyridin-2-ol; N-Methylmyosmine

The pathway described above: Nicotinate and nicotinamide metabolism - Roseicyclus marinus
KEGG pathway rmai00760
Class: Metabolism > Metabolism of cofactors and vitamins

## Related pathways
  Citrate cycle (TCA cycle); Alanine, aspartate and glutamate metabolism; Tryptophan metabolism; Pyruvate metabolism; C5-Branched dibasic acid metabolism
